Tetrahydrofolate biosynthesis in Eubacterium ventriosum

Class: Cofactor biosynthesis. Proteins placed by automatic annotation (unreviewed entries).

Sub-pathway: 2-amino-4-hydroxy-6-hydroxymethyl-7,8-dihydropteridine diphosphate from 7,8-dihydroneopterin triphosphate
Step 4 of 4: 2-amino-4-hydroxy-6-hydroxymethyldihydropteridine diphosphokinase (EC 2.7.6.3); dihydroneopterin aldolase (EC 4.1.2.25). Genes: folK (DW944_06045, A0A415LFA6)
  6-hydroxymethyl-7,8-dihydropterin + ATP = (7,8-dihydropterin-6-yl)methyl diphosphate + AMP + H(+) [RHEA:11412]
  7,8-dihydroneopterin = 6-hydroxymethyl-7,8-dihydropterin + glycolaldehyde [RHEA:10540]

Sub-pathway: 7,8-dihydrofolate from 2-amino-4-hydroxy-6-hydroxymethyl-7,8-dihydropteridine diphosphate and 4-aminobenzoate
Step 1 of 2: dihydropteroate synthase (EC 2.5.1.15). Genes: folP (DW944_06040, A0A415LEI7)
  (7,8-dihydropterin-6-yl)methyl diphosphate + 4-aminobenzoate = 7,8-dihydropteroate + diphosphate [RHEA:19949]

Sub-pathway: 5,6,7,8-tetrahydrofolate from 7,8-dihydrofolate
Step 1 of 1: dihydrofolate reductase (EC 1.5.1.3). Genes: DW944_09000 (A0A413S1J2), DW944_10490 (A0A413S6J2)
  (6S)-5,6,7,8-tetrahydrofolate + NADP(+) = 7,8-dihydrofolate + NADPH + H(+) [RHEA:15009]
